5-phospho-alpha-D-ribose 1-diphosphate biosynthesis in Taeniopygia guttata

Class: Metabolic intermediate biosynthesis. Proteins placed by automatic annotation (unreviewed entries).

Sub-pathway: 5-phospho-alpha-D-ribose 1-diphosphate from D-ribose 5-phosphate (route I)
Step 1 of 1: ribose-phosphate diphosphokinase (EC 2.7.6.1). Genes: PRPS2 (H0ZD47)
  D-ribose 5-phosphate + ATP = 5-phospho-alpha-D-ribose 1-diphosphate + AMP + H(+) [RHEA:15609]

Not placed at a step:
Other members. Genes: PRPS1 (H0Z7Y7)
